Pathway: Pyrimidine metabolism - Dietzia lutea
KEGG pathway dlu00240
Organism: Dietzia lutea (Prokaryotes > Bacteria > Actinomycetota > Dietzia)
Derived from the reference map by orthology, which does not show that the pathway is active here.
Class: Metabolism > Nucleotide metabolism

[Pyrimidine deoxyribonucleotide biosynthesis, UDP => dTTP (module M00938, complete in this genome)]
1. UDP => dUDP. dUDP + Thioredoxin disulfide + H2O <=> Thioredoxin + UDP (R02018, EC 1.17.4.1). Catalysed by ribonucleoside-diphosphate reductase alpha chain: A6035_05235; ribonucleoside-diphosphate reductase beta chain: A6035_05240.
2. dUDP <=> dUTP. ATP + dUDP <=> ADP + dUTP (R02331, EC 2.7.4.6). Catalysed by nucleoside-diphosphate kinase: A6035_05650.
3. dUTP => dUMP. dUTP + H2O <=> dUMP + Diphosphate (R02100, EC 3.6.1.23). Catalysed by dUTP diphosphatase: A6035_07440.
4. dUMP => dTMP. dUMP + 5,10-Methylenetetrahydrofolate <=> Dihydrofolate + dTMP (R02101, EC 2.1.1.45). Catalysed by thymidylate synthase: A6035_11140. Alternatively: 5,10-Methylenetetrahydrofolate + dUMP + NADPH + H+ <=> Tetrahydrofolate + dTMP + NADP+ (R06613, EC 2.1.1.148). Catalysed by thymidylate synthase (FAD): thyX (A6035_08670).
5. dTMP => dTDP. ATP + dTMP <=> ADP + dTDP (R02094, EC 2.7.4.9). Catalysed by dTMP kinase: A6035_04890.
6. dTDP <=> dTTP. ATP + dTDP <=> ADP + dTTP (R02093, EC 2.7.4.6). Catalysed by nucleoside-diphosphate kinase: A6035_05650.

[Pyrimidine ribonucleotide biosynthesis, UMP => UDP/UTP,CDP/CTP (module M00052, complete in this genome)]
1. UMP <=> UDP. ATP + UMP <=> ADP + UDP (R00158, EC 2.7.4.22). Catalysed by uridylate kinase: pyrH (A6035_08865).
2. UDP <=> UTP. ATP + UDP <=> ADP + UTP (R00156, EC 2.7.4.6). Catalysed by nucleoside-diphosphate kinase: A6035_05650.
3. UTP => CTP. ATP + UTP + Ammonia <=> ADP + Orthophosphate + CTP (R00571, EC 6.3.4.2). Catalysed by CTP synthase: A6035_07175. Alternatively: ATP + UTP + L-Glutamine + H2O <=> ADP + Orthophosphate + CTP + L-Glutamate (R00573, EC 6.3.4.2). Catalysed by CTP synthase: A6035_07175.
4. CTP <=> CDP. ATP + CDP <=> ADP + CTP (R00570, EC 2.7.4.6). Catalysed by nucleoside-diphosphate kinase: A6035_05650.

[Deoxyribonucleotide biosynthesis, ADP/GDP/CDP/UDP => dATP/dGTP/dCTP/dUTP (module M00053, complete in this genome)]
1. ADP => dADP. dADP + Thioredoxin disulfide + H2O <=> Thioredoxin + ADP (R02017, EC 1.17.4.1). Catalysed by ribonucleoside-diphosphate reductase alpha chain: A6035_05235; ribonucleoside-diphosphate reductase beta chain: A6035_05240.
2. dADP => dATP. ATP + dADP <=> ADP + dATP (R01137, EC 2.7.4.6). Catalysed by nucleoside-diphosphate kinase: A6035_05650.
3. New starting compound: GDP => dGDP. dGDP + Thioredoxin disulfide + H2O <=> GDP + Thioredoxin (R02019, EC 1.17.4.1). Catalysed by ribonucleoside-diphosphate reductase alpha chain: A6035_05235; ribonucleoside-diphosphate reductase beta chain: A6035_05240.
4. dGDP => dGTP. ATP + dGDP <=> ADP + dGTP (R01857, EC 2.7.4.6). Catalysed by nucleoside-diphosphate kinase: A6035_05650.
5. New starting compound: CDP => dCDP. dCDP + Thioredoxin disulfide + H2O <=> Thioredoxin + CDP (R02024, EC 1.17.4.1). Catalysed by ribonucleoside-diphosphate reductase alpha chain: A6035_05235; ribonucleoside-diphosphate reductase beta chain: A6035_05240.
6. dCDP <=> dCTP. ATP + dCDP <=> ADP + dCTP (R02326, EC 2.7.4.6). Catalysed by nucleoside-diphosphate kinase: A6035_05650.
7. New starting compound: UDP => dUDP. Reaction R02018 (A6035_05235, A6035_05240), as in step 1 of module M00938.
8. dUDP <=> dUTP. Reaction R02331 (A6035_05650), as in step 2 of module M00938.

[De novo pyrimidine biosynthesis, glutamine (+ PRPP) => UMP (module M00051, partly present)]
1. L-Glutamine => Carbamoyl phosphate. 2 ATP + L-Glutamine + HCO3- + H2O <=> 2 ADP + Orthophosphate + L-Glutamate + Carbamoyl phosphate (R00575, EC 6.3.5.5). Catalysed by carbamoyl-phosphate synthase large subunit: carB (A6035_08220); carbamoyl-phosphate synthase small subunit: A6035_08225.
2. Carbamoyl phosphate => N-Carbamoyl-L-aspartate. Carbamoyl phosphate + L-Aspartate <=> Orthophosphate + N-Carbamoyl-L-aspartate (R01397, EC 2.1.3.2). Catalysed by aspartate carbamoyltransferase catalytic subunit: A6035_08240.
3. N-Carbamoyl-L-aspartate <=> (S)-Dihydroorotate. (S)-Dihydroorotate + H2O <=> N-Carbamoyl-L-aspartate (R01993, EC 3.5.2.3). Catalysed by dihydroorotase: pyrC (A6035_08235).
4. (S)-Dihydroorotate <=> Orotate. (S)-Dihydroorotate + Quinone <=> Orotate + Hydroquinone (R01868, EC 1.3.5.2). Catalysed by dihydroorotate dehydrogenase: A6035_07820.
5. Orotate + 5-Phospho-alpha-D-ribose 1-diphosphate <=> Orotidine 5'-phosphate. Orotidine 5'-phosphate + Diphosphate <=> Orotate + 5-Phospho-alpha-D-ribose 1-diphosphate (R01870, EC 2.4.2.10). Catalysed by orotate phosphoribosyltransferase: A6035_14300.
6. Orotidine 5'-phosphate => UMP. Orotidine 5'-phosphate <=> UMP + CO2 (R00965, EC 4.1.1.23). Catalysed by orotidine-5'-phosphate decarboxylase: A6035_08215.

[Further reactions]
3-Ureidopropionate => beta-Alanine. 3-Ureidopropionate + H2O <=> beta-Alanine + CO2 + Ammonia (R00905, EC 3.5.1.6). Catalysed by beta-ureidopropionase / N-carbamoyl-L-amino-acid hydrolase: A6035_00330.
(R)-3-Ureidoisobutyrate => (R)-3-Amino-2-methylpropanoate. (R)-3-Ureidoisobutyrate + H2O <=> (R)-3-Amino-2-methylpropanoate + CO2 + Ammonia (R04666, EC 3.5.1.6). Catalysed by beta-ureidopropionase / N-carbamoyl-L-amino-acid hydrolase: A6035_00330.
3-Oxopropanoate => 3-Hydroxypropanoate. 3-Hydroxypropanoate + NADP+ <=> 3-Oxopropanoate + NADPH + H+ (R09289, EC 1.1.1.-). Catalysed by 3-hydroxypropanoate dehydrogenase: A6035_14365.
Uracil => UMP. UMP + Diphosphate <=> Uracil + 5-Phospho-alpha-D-ribose 1-diphosphate (R00966, EC 2.4.2.9). Catalysed by uracil phosphoribosyltransferase: A6035_04740; pyrimidine operon attenuation protein / uracil phosphoribosyltransferase: A6035_08245.
UMP => Uridine. UMP + H2O <=> Uridine + Orthophosphate (R00963, EC 3.1.3.5). Catalysed by 5'-nucleotidase: A6035_02055.
dUMP => dUDP. ATP + dUMP <=> ADP + dUDP (R02098, EC 2.7.4.9). Catalysed by dTMP kinase: A6035_04890.
dUMP => Deoxyuridine. dUMP + H2O <=> Deoxyuridine + Orthophosphate (R02102, EC 3.1.3.5). Catalysed by 5'-nucleotidase: A6035_02055.
Deoxyuridine <=> Uracil. Deoxyuridine + Orthophosphate <=> Uracil + 2-Deoxy-D-ribose 1-phosphate (R02484, EC 2.4.2.4). Catalysed by thymidine phosphorylase: A6035_04710.
dTMP => Thymidine. dTMP + H2O <=> Thymidine + Orthophosphate (R01569, EC 3.1.3.5). Catalysed by 5'-nucleotidase: A6035_02055.
Thymidine <=> Thymine + 2-Deoxy-D-ribose 1-phosphate. Thymidine + Orthophosphate <=> Thymine + 2-Deoxy-D-ribose 1-phosphate (R01570, EC 2.4.2.4). Catalysed by thymidine phosphorylase: A6035_04710.
dTTP => dTMP. dTTP + H2O <=> dTMP + Diphosphate (R11323, EC 3.6.1.-). Catalysed by nucleoside triphosphate pyrophosphatase: A6035_04780.
UTP => UMP. UTP + H2O <=> UMP + Diphosphate (R00662, EC 3.6.1.-). Catalysed by nucleoside triphosphate pyrophosphatase: A6035_04780.
CTP => CMP. CTP + H2O <=> CMP + Diphosphate (R00515, EC 3.6.1.-). Catalysed by nucleoside triphosphate pyrophosphatase: A6035_04780.
CMP => Cytidine. CMP + H2O <=> Cytidine + Orthophosphate (R00511, EC 3.1.3.5). Catalysed by 5'-nucleotidase: A6035_02055.
CMP <=> CDP. ATP + CMP <=> ADP + CDP (R00512, EC 2.7.4.25). Catalysed by CMP/dCMP kinase: A6035_07210.
dCMP => Deoxycytidine. dCMP + H2O <=> Deoxycytidine + Orthophosphate (R01664, EC 3.1.3.5). Catalysed by 5'-nucleotidase: A6035_02055.
dCMP <=> dCDP. ATP + dCMP <=> ADP + dCDP (R01665, EC 2.7.4.25). Catalysed by CMP/dCMP kinase: A6035_07210.
2'-Deoxy-5-hydroxymethylcytidine-5'-diphosphate => 2'-Deoxy-5-hydroxymethylcytidine-5'-triphosphate. 2'-Deoxy-5-hydroxymethylcytidine-5'-diphosphate + ATP <=> 2'-Deoxy-5-hydroxymethylcytidine-5'-triphosphate + ADP (R00139, EC 2.7.4.6). Catalysed by nucleoside-diphosphate kinase: A6035_05650.
Deoxycytidine => Deoxyuridine. Deoxycytidine + H2O <=> Deoxyuridine + Ammonia (R02485, EC 3.5.4.5). Catalysed by cytidine deaminase: A6035_04705.
dCTP => dUTP. dCTP + H2O <=> dUTP + Ammonia (R02325, EC 3.5.4.13). Catalysed by dCTP deaminase: A6035_14470.
Cytidine => Uridine. Cytidine + H2O <=> Uridine + Ammonia (R01878, EC 3.5.4.5). Catalysed by cytidine deaminase: A6035_04705.

[Compounds on the reference map, across all species]
UDP; DNA; RNA; CMP; CTP; L-Glutamine; UTP; Urea; beta-Alanine; UMP; Uracil; CDP; 5-Phospho-alpha-D-ribose 1-diphosphate; Carbamoyl phosphate; Thymine; Thymidine; 3-Oxopropanoate; dCMP; Orotate; Uridine; (S)-Dihydroorotate; dTDP; dTMP; dUMP; Cytosine; Malonate; 5,6-Dihydrouracil; N-Carbamoyl-L-aspartate; dCTP; dTTP; dUTP; Cytidine; Deoxyuridine; 2-Deoxy-D-ribose 1-phosphate; dCDP; Barbiturate; Deoxycytidine; 3',5'-Cyclic CMP; 3-Hydroxypropanoate; Orotidine 5'-phosphate; Pseudouridine 5'-phosphate; (R)-3-Amino-2-methylpropanoate; dUDP; 3'-UMP; Carbamate; Pseudouridine; Methylmalonate; 2',3'-Cyclic CMP; 2',3'-Cyclic UMP; 5-Methylcytosine; 3-Ureidopropionate; 5-Hydroxymethyldeoxycytidylate; 5-Methylbarbiturate; 3'-CMP; P1,P4-Bis(5'-uridyl) tetraphosphate; 2'-Deoxy-5-hydroxymethylcytidine-5'-diphosphate; 2'-Deoxy-5-hydroxymethylcytidine-5'-triphosphate; 3-Oxo-3-ureidopropanoate; (Z)-3-Ureidoacrylate peracid; (Z)-3-Peroxyaminoacrylate; Aminoacrylate; Ureidoacrylate; 3-Oxo-3-ureidoisobutyrate; (R)-5,6-Dihydrothymine; (R)-3-Ureidoisobutyrate; 3',5'-Cyclic UMP

[Modules complete in this genome]
Pyrimidine ribonucleotide biosynthesis, UMP => UDP/UTP,CDP/CTP (M00052)
Deoxyribonucleotide biosynthesis, ADP/GDP/CDP/UDP => dATP/dGTP/dCTP/dUTP (M00053)
Pyrimidine deoxyribonucleotide biosynthesis, UDP => dTTP (M00938)

[Related pathways]
Pentose phosphate pathway; Arginine biosynthesis; Alanine, aspartate and glutamate metabolism; Valine, leucine and isoleucine degradation; beta-Alanine metabolism
